Bacterial chemotaxis - Cohnella sp. LGH
KEGG pathway cohl02030
Organism: Cohnella sp. LGH (Prokaryotes > Bacteria > Bacilli > Cohnella)
The steps and any description are KEGG's general ones. This genome's genes are matched to them by orthology.
Only part of this genome's gene assignments is listed here.
Class: Cellular Processes > Cell motility

Chemotaxis is the process by which cells sense chemical gradients in their environment and then move towards more favorable conditions. In chemotaxis, events at the receptors control autophosphorylation of the CheA histidine kinase, and the phosphohistidine is the substrate for the response regulator CheY, which catalyzes the transfer of the phosphoryl group to a conserved aspartate. The resulting CheY-P can interact with the switch mechanism in the motor. This interaction causes a change in behavior, such as in direction or speed of rotation of flagella.

## Interactions and regulation (reference wiring, genes placed by orthology)
J4772_04735 [mcp]/J4772_23290 [mcp]/J4772_30835 [mcp] activates J4772_16510 [cheA].
The complex of fliY + fliM + fliG acts indirectly on motA.
D-Ribose activates J4772_07265 [rbsB].
D-Galactose activates mglB.

## Genes
fliG (J4772_16625): flagellar motor switch protein FliG [K02410]
fliM (J4772_16570): flagellar motor switch protein FliM [K02416]
fliY (J4772_16565): flagellar motor switch protein FliN [K02417]
motA (J4772_01035): chemotaxis protein MotA [K02556]
J4772_04735: methyl-accepting chemotaxis protein [K03406]
J4772_23290: HAMP domain-containing protein [K03406]
J4772_30835: cache domain-containing protein [K03406]
J4772_16510: chemotaxis protein CheA [K03407; EC 2.7.13.3]
J4772_07265: substrate-binding domain-containing protein [K10439]
mglB (J4772_22320): methyl-galactoside transport system substrate-binding protein [K10540]
